# Multi-process regulation > ppGpp (hyperphosphorylated guanylate) signalling > ppGpp hydrolase (RSH1)

Organism: Solanum lycopersicum
Source: MapMan bin assignment (PLAZA 5.0)

Genes assigned to this bin (2):
- LOC101253322 (putative GTP diphosphokinase RSH1, chloroplastic)
- LOC101266068 (putative GTP diphosphokinase RSH1, chloroplastic)

Identifier: 27.13.3
Parent bin: Multi-process regulation > ppGpp (hyperphosphorylated guanylate) signalling
